# Redox homeostasis > thiol-based redox regulation > peroxiredoxin activities > atypical 2-Cys peroxiredoxin (PrxQ)

Organism: Selaginella moellendorffii
Source: MapMan bin assignment (PLAZA 5.0)

Genes assigned to this bin (2):
- SMO239G0145
- SMO146G0055

Identifier: 10.4.2.2
Parent bin: Redox homeostasis > thiol-based redox regulation > peroxiredoxin activities
